Asparagine biosynthesis in Sodalis glossinidius morsitans

Genome GCF_000010085.1 (Gammaproteobacteria); 1 of 2 orthologous groups present.

- AsnB, Asparagine synthetase B (glutamine-hydrolyzing) (COG0367; EC 6.3.5.4): SGP1_RS07170 (WP_011410676.1, 553 aa)
  L-aspartate + L-glutamine + ATP + H2O = L-asparagine + L-glutamate + AMP + diphosphate + H(+)
Not found in this genome: AsnA (COG2502)
